Organism: Streptomyces mangrovisoli. Proteins placed by automatic annotation (unreviewed entries).

Sub-pathway: L-homoserine from L-aspartate
Step 1 of 3: aspartate kinase (EC 2.7.2.4). Genes: WN71_001915 (A0A1J4P4G3)
  L-aspartate + ATP = 4-phospho-L-aspartate + ADP [RHEA:23776]
Step 2 of 3: aspartate-semialdehyde dehydrogenase (EC 1.2.1.11). Genes: asd (WN71_002600, A0A1J4P4B8), asd (WN71_001920, A0A1J4P602)
  L-aspartate 4-semialdehyde + phosphate + NADP(+) = 4-phospho-L-aspartate + NADPH + H(+) [RHEA:24284]
Step 3 of 3: homoserine dehydrogenase (EC 1.1.1.3). Genes: WN71_011825 (A0A1J4P2T8)
  L-homoserine + NAD(+) = L-aspartate 4-semialdehyde + NADH + H(+) [RHEA:15757]
  L-homoserine + NADP(+) = L-aspartate 4-semialdehyde + NADPH + H(+) [RHEA:15761]

Sub-pathway: L-methionine from L-homocysteine (MetH route)
Step 1 of 1: methionine synthase (EC 2.1.1.13). Genes: WN71_038480 (A0A1J4NJS0)
  (6S)-5-methyl-5,6,7,8-tetrahydrofolate + L-homocysteine = (6S)-5,6,7,8-tetrahydrofolate + L-methionine [RHEA:11172]

Sub-pathway: O-acetyl-L-homoserine from L-homoserine
Step 1 of 1: homoserine O-acetyltransferase (EC 2.3.1.31). Genes: metXA (WN71_034905, A0A1J4NLS8)
  L-homoserine + acetyl-CoA = O-acetyl-L-homoserine + CoA [RHEA:13701]

Pathway: L-methionine biosynthesis via de novo pathway (amino-acid biosynthesis) in Streptomyces mangrovisoli.
